Sphingolipid metabolism in Handroanthus impetiginosus

Class: Lipid metabolism. Proteins placed by automatic annotation (unreviewed entries).

Member: serine C-palmitoyltransferase (EC 2.3.1.50). Genes: CDL12_13203 (A0A2G9H9I5), CDL12_04245 (A0A2G9HZV5)
  L-serine + hexadecanoyl-CoA + H(+) = 3-oxosphinganine + CO2 + CoA [RHEA:14761]
Other members. Genes: CDL12_22620 (A0A2G9GHR7)
